ceramide and sphingolipid recycling and degradation (yeast) in Minicystis rosea
Subsystem of Minicystis-rosea (paromita98/RECONSTRUCTION-OF-GENOME-SCALE-METABOLIC-MODEL), a genome-scale metabolic model of Minicystis rosea. It holds 56 reactions and 11 genes.

reaction | equation | compartment | EC | gene rule | PMID
rxn00196_c0: 2,5-dioxopentanoate:NADP+ 5-oxidoreductase | H2O + NADP + 2,5-Dioxopentanoate <=> 2 H+ + 2-Oxoglutarate + NADPH | cytosol | 1.2.1.3, 1.1.1.70 | NZ_CP016211_1_13020387_13018873 or NZ_CP016211_1_14442815_14441388 or NZ_CP016211_1_15517313_15515907 or NZ_CP016211_1_2847230_2848525 or NZ_CP016211_1_6107594_6108952 or NZ_CP016211_1_6728941_6727532 | -
rxn00506_c0: Acetaldehyde:NAD+ oxidoreductase | H2O + NAD + Acetaldehyde => 2 H+ + NADH + Acetate | cytosol | 1.2.1.3, 1.1.1.70 | NZ_CP016211_1_13020387_13018873 or NZ_CP016211_1_15517313_15515907 or NZ_CP016211_1_2847230_2848525 or NZ_CP016211_1_6107594_6108952 or NZ_CP016211_1_6728941_6727532 | -
rxn00653_c0: 3-aminopropanal:NAD+ oxidoreductase | 2 H+ + NADH + beta-Alanine <=> H2O + NAD + 3-Aminopropanal | cytosol | 1.2.1.3, 1.1.1.70 | NZ_CP016211_1_13020387_13018873 or NZ_CP016211_1_14442815_14441388 or NZ_CP016211_1_15517313_15515907 or NZ_CP016211_1_2847230_2848525 or NZ_CP016211_1_6107594_6108952 or NZ_CP016211_1_6728941_6727532 | -
rxn00873_c0: Butanoate:CoA ligase (AMP-forming) | ATP + CoA + Butyrate => H+ + AMP + PPi + Butyryl-CoA | cytosol | 6.2.1.3 | NZ_CP016211_1_3178765_3177107 or NZ_CP016211_1_8035428_8036978 | -
rxn00947_c0: Palmitate:CoA ligase (AMP-forming) | ATP + CoA + Palmitate => H+ + AMP + PPi + Palmitoyl-CoA | cytosol | 6.2.1.3 | NZ_CP016211_1_3178765_3177107 or NZ_CP016211_1_8035428_8036978 | -
rxn01286_c0: D-Glyceraldehyde:NAD+ oxidoreductase | H2O + NAD + D-Glyceraldehyde => 2 H+ + NADH + Glycerate | cytosol | 1.2.1.3, 1.1.1.70 | NZ_CP016211_1_13020387_13018873 or NZ_CP016211_1_15517313_15515907 or NZ_CP016211_1_2847230_2848525 or NZ_CP016211_1_6107594_6108952 or NZ_CP016211_1_6728941_6727532 | -
rxn01459_c0: 4-Aminobutyraldehyde:NAD+ oxidoreductase | H2O + NADP + 4-Aminobutanal => 2 H+ + NADPH + GABA | cytosol | 1.2.1.3, 1.1.1.70 | NZ_CP016211_1_13020387_13018873 or NZ_CP016211_1_15517313_15515907 or NZ_CP016211_1_2847230_2848525 or NZ_CP016211_1_6107594_6108952 or NZ_CP016211_1_6728941_6727532 | -
rxn01851_c0: 4-aminobutanal:NAD+ 1-oxidoreductase | H2O + NAD + 4-Aminobutanal => 2 H+ + NADH + GABA | cytosol | 1.2.1.3, 1.1.1.70 | NZ_CP016211_1_13020387_13018873 or NZ_CP016211_1_14442815_14441388 or NZ_CP016211_1_15517313_15515907 or NZ_CP016211_1_2847230_2848525 or NZ_CP016211_1_6107594_6108952 or NZ_CP016211_1_6728941_6727532 | -
rxn01937_c0: Indole-3-acetaldehyde:NAD+ oxidoreductase | H2O + NAD + Indoleacetaldehyde <=> 2 H+ + NADH + Indoleacetate | cytosol | 1.2.1.3, 1.1.1.70 | NZ_CP016211_1_13020387_13018873 or NZ_CP016211_1_15517313_15515907 or NZ_CP016211_1_2847230_2848525 or NZ_CP016211_1_6107594_6108952 or NZ_CP016211_1_6728941_6727532 | -
rxn02106_c0: 2-Propyn-1-al:NAD+ oxidoreductase | H2O + NAD + 2-Propyn-1-al <=> 2 H+ + NADH + Propynoate | cytosol | 1.2.1.3, 1.1.1.70 | NZ_CP016211_1_13020387_13018873 or NZ_CP016211_1_15517313_15515907 or NZ_CP016211_1_2847230_2848525 or NZ_CP016211_1_6107594_6108952 or NZ_CP016211_1_6728941_6727532 | -
rxn02122_c0: D-Glucuronolactone:NAD+ oxidoreductase | 2 H2O + NAD + Glucurone => 3 H+ + NADH + D-Glucarate | cytosol | 1.2.1.3, 1.1.1.70 | NZ_CP016211_1_13020387_13018873 or NZ_CP016211_1_15517313_15515907 or NZ_CP016211_1_2847230_2848525 or NZ_CP016211_1_6107594_6108952 or NZ_CP016211_1_6728941_6727532 | -
rxn02350_c0: 4-Trimethylammoniobutanal:NAD+ 1-oxidoreductase | H2O + NAD + 4-Trimethylammoniobutanal <=> 2 H+ + NADH + gamma-butyrobetaine | cytosol | 1.2.1.3, 1.1.1.70 | NZ_CP016211_1_13020387_13018873 or NZ_CP016211_1_14442815_14441388 or NZ_CP016211_1_15517310_15515874 or NZ_CP016211_1_2847230_2848525 or NZ_CP016211_1_3995196_3993784 or NZ_CP016211_1_6107579_6108919 or NZ_CP016211_1_6728941_6727532 | -
rxn02364_c0: 3,4-Dihydroxyphenylacetaldehyde:NAD+ oxidoreductase | H2O + NAD + Protocatechuatealdehyde <=> 2 H+ + NADH + Homoprotocatechuate | cytosol | 1.2.1.3, 1.1.1.70 | NZ_CP016211_1_13020387_13018873 or NZ_CP016211_1_15517313_15515907 or NZ_CP016211_1_2847230_2848525 or NZ_CP016211_1_6107594_6108952 or NZ_CP016211_1_6728941_6727532 | -
rxn02729_c0: (S)-Methylmalonate semialdehyde:NAD+ oxidoreductase | H2O + NAD + 3-Oxo-2-methylpropanoate <=> 2 H+ + NADH + Methylmalonate | cytosol | 1.2.1.3, 1.1.1.70 | NZ_CP016211_1_13020387_13018873 or NZ_CP016211_1_15517313_15515907 or NZ_CP016211_1_2847230_2848525 or NZ_CP016211_1_6107594_6108952 or NZ_CP016211_1_6728941_6727532 | -
rxn02853_c0: Imidazole acetaldehyde:NAD+ oxidoreductase | H2O + NAD + Imidazole acetaldehyde <=> 2 H+ + NADH + 4-Imidazoleacetate | cytosol | 1.2.1.3, 1.1.1.70 | NZ_CP016211_1_13020387_13018873 or NZ_CP016211_1_15517313_15515907 or NZ_CP016211_1_2847230_2848525 or NZ_CP016211_1_6107594_6108952 or NZ_CP016211_1_6728941_6727532 | -
rxn03106_c0: 3alpha,7alpha-Dihydroxy-5beta-cholestan-26-al:NAD+ oxidoreductase | H2O + NAD + 3alpha,7alpha-Dihydroxy-5beta-cholestan-26-al <=> 2 H+ + NADH + 3alpha,7alpha-Dihydroxy-5beta-cholestanate | cytosol | 1.2.1.3, 1.1.1.70 | NZ_CP016211_1_13020387_13018873 or NZ_CP016211_1_15517313_15515907 or NZ_CP016211_1_2847230_2848525 or NZ_CP016211_1_6107594_6108952 or NZ_CP016211_1_6728941_6727532 | -
rxn03335_c0: 3,4-Dihydroxymandelaldehyde:NAD+ oxidoreductase | H2O + NAD + 3,4-Dihydroxymandelaldehyde <=> 2 H+ + NADH + Dihydroxymandelic acid | cytosol | 1.2.1.3, 1.1.1.70 | NZ_CP016211_1_13020387_13018873 or NZ_CP016211_1_15517313_15515907 or NZ_CP016211_1_2847230_2848525 or NZ_CP016211_1_6107594_6108952 or NZ_CP016211_1_6728941_6727532 | -
rxn03343_c0: 3-Methoxy-4-hydroxyphenylglycolaldehyde:NAD+ oxidoreductase | H2O + NAD + 3-Methoxy-4-hydroxyphenylglycolaldehyde <=> 2 H+ + NADH + Vanillylmandelic acid | cytosol | 1.2.1.3, 1.1.1.70 | NZ_CP016211_1_13020387_13018873 or NZ_CP016211_1_15517313_15515907 or NZ_CP016211_1_2847230_2848525 or NZ_CP016211_1_6107594_6108952 or NZ_CP016211_1_6728941_6727532 | -
rxn03354_c0: 5-Hydroxyindoleacetaldehyde:NAD+ oxidoreductase | H2O + NAD + 5-Hydroxyindoleacetaldehyde <=> 2 H+ + NADH + 5-Hydroxyindoleacetate | cytosol | 1.2.1.3, 1.1.1.70 | NZ_CP016211_1_13020387_13018873 or NZ_CP016211_1_15517313_15515907 or NZ_CP016211_1_2847230_2848525 or NZ_CP016211_1_6107594_6108952 or NZ_CP016211_1_6728941_6727532 | -
rxn03423_c0: N4-Acetylaminobutanal:NAD+ oxidoreductase | H2O + NAD + N4-Acetylaminobutanal <=> 2 H+ + NADH + 4-Acetamidobutanoate | cytosol | 1.2.1.3, 1.1.1.70 | NZ_CP016211_1_13020387_13018873 or NZ_CP016211_1_15517313_15515907 or NZ_CP016211_1_2847230_2848525 or NZ_CP016211_1_6107594_6108952 or NZ_CP016211_1_6728941_6727532 | -
rxn03598_c0: Chloroacetaldehyde:NAD+ oxidoreductase | H2O + NAD + 2-Chloroethanal <=> 2 H+ + NADH + Chloroacetic acid | cytosol | 1.2.1.3, 1.1.1.70 | NZ_CP016211_1_13020387_13018873 or NZ_CP016211_1_15517313_15515907 or NZ_CP016211_1_2847230_2848525 or NZ_CP016211_1_6107594_6108952 or NZ_CP016211_1_6728941_6727532 | -
rxn04234_c0: Aldehyde:NAD+ oxidoreductase | H2O + NAD + Perillaldehyde <=> 2 H+ + NADH + Perillic acid | cytosol | 1.2.1.3, 1.1.1.70 | NZ_CP016211_1_13020387_13018873 or NZ_CP016211_1_15517313_15515907 or NZ_CP016211_1_2847230_2848525 or NZ_CP016211_1_6107594_6108952 or NZ_CP016211_1_6728941_6727532 | -
rxn05247_c0: FACOAL140(ISO) | ATP + CoA + fa1 => AMP + PPi + fa1coa | cytosol | 6.2.1.3 | NZ_CP016211_1_3178765_3177107 or NZ_CP016211_1_8035428_8036978 | -
rxn05248_c0: FACOAL150(anteiso) | ATP + CoA + fa4 => AMP + PPi + fa4coa | cytosol | 6.2.1.3 | NZ_CP016211_1_3178765_3177107 or NZ_CP016211_1_8035428_8036978 | -
rxn05249_c0: FACOAL150(ISO) | ATP + CoA + fa3 => AMP + PPi + fa3coa | cytosol | 6.2.1.3 | NZ_CP016211_1_3178765_3177107 or NZ_CP016211_1_8035428_8036978 | -
rxn05250_c0: FACOAL160(ISO) | ATP + CoA + fa6 => AMP + PPi + fa6coa | cytosol | 6.2.1.3 | NZ_CP016211_1_3178765_3177107 or NZ_CP016211_1_8035428_8036978 | -
rxn05251_c0: FACOAL170(anteiso) | ATP + CoA + fa12 => AMP + PPi + fa12coa | cytosol | 6.2.1.3 | NZ_CP016211_1_3178765_3177107 or NZ_CP016211_1_8035428_8036978 | -
rxn05252_c0: FACOAL170(ISO) | ATP + CoA + fa11 => AMP + PPi + fa11coa | cytosol | 6.2.1.3 | NZ_CP016211_1_3178765_3177107 or NZ_CP016211_1_8035428_8036978 | -
rxn05736_c0: acyl-coenzyme A ligase | ATP + CoA + Myristic acid => H+ + AMP + PPi + Myristoyl-CoA | cytosol | 6.2.1.3 | NZ_CP016211_1_3178765_3177107 or NZ_CP016211_1_8035428_8036978 | -
rxn08448_c0: fatty-acid-CoA ligase (decanoate transport via vectoral Co-A coupling) | ATP [cytosol] + CoA [cytosol] + H+ [extracellular space] + Decanoate [extracellular space] => 2 H+ [cytosol] + AMP [cytosol] + PPi [cytosol] + Decanoyl-CoA [cytosol] | several | 6.2.1.3 | NZ_CP016211_1_3178765_3177107 or NZ_CP016211_1_8035428_8036978 | -
rxn08449_c0: fatty-acid-CoA ligase (dodecanoate transport via vectoral Co-A coupling) | ATP [cytosol] + CoA [cytosol] + H+ [extracellular space] + ddca [extracellular space] => 2 H+ [cytosol] + AMP [cytosol] + PPi [cytosol] + Lauroyl-CoA [cytosol] | several | 6.2.1.3 | NZ_CP016211_1_3178765_3177107 or NZ_CP016211_1_8035428_8036978 | -
rxn08450_c0: fatty-acid-CoA ligase (tetradecanoate transport via vectoral Co-A coupling) | ATP [cytosol] + CoA [cytosol] + H+ [extracellular space] + Myristic acid [extracellular space] => 2 H+ [cytosol] + AMP [cytosol] + PPi [cytosol] + Myristoyl-CoA [cytosol] | several | 6.2.1.3 | NZ_CP016211_1_3178765_3177107 or NZ_CP016211_1_8035428_8036978 | -
rxn08451_c0: fatty-acid-CoA ligase (tetradecenoate transport via vectoral Co-A coupling) | ATP [cytosol] + CoA [cytosol] + H+ [extracellular space] + tetradecenoate [extracellular space] => H+ [cytosol] + AMP [cytosol] + PPi [cytosol] + Tetradecenoyl-CoA [cytosol] | several | 6.2.1.3 | NZ_CP016211_1_3178765_3177107 or NZ_CP016211_1_8035428_8036978 | -
rxn08452_c0: fatty-acid-CoA ligase (hexadecanoate transport via vectoral Co-A coupling) | ATP [cytosol] + CoA [cytosol] + H+ [extracellular space] + Palmitate [extracellular space] => 2 H+ [cytosol] + AMP [cytosol] + PPi [cytosol] + Palmitoyl-CoA [cytosol] | several | 6.2.1.3 | NZ_CP016211_1_3178765_3177107 or NZ_CP016211_1_8035428_8036978 | -
rxn08453_c0: fatty-acid-CoA ligase (hexadecenoate transport via vectoral Co-A coupling) | ATP [cytosol] + CoA [cytosol] + H+ [extracellular space] + hexadecenoate [extracellular space] => H+ [cytosol] + AMP [cytosol] + PPi [cytosol] + Hexadecenoyl-CoA [cytosol] | several | 6.2.1.3 | NZ_CP016211_1_3178765_3177107 or NZ_CP016211_1_8035428_8036978 | -
rxn08454_c0: fatty-acid-CoA ligase (octadecanoate transport via vectoral Co-A coupling) | ATP [cytosol] + CoA [cytosol] + H+ [extracellular space] + ocdca [extracellular space] => 2 H+ [cytosol] + AMP [cytosol] + PPi [cytosol] + strcoa [cytosol] | several | 6.2.1.3 | NZ_CP016211_1_3178765_3177107 or NZ_CP016211_1_8035428_8036978 | -
rxn08455_c0: fatty-acid-CoA ligase (octadecenoate transport via vectoral Co-A coupling) | ATP [cytosol] + CoA [cytosol] + H+ [extracellular space] + octadecenoate [extracellular space] => H+ [cytosol] + AMP [cytosol] + PPi [cytosol] + Octadecenoyl-CoA [cytosol] | several | 6.2.1.3 | NZ_CP016211_1_3178765_3177107 or NZ_CP016211_1_8035428_8036978 | -
rxn08456_c0: fatty-acid-CoA ligase (hexanoate transport via vectoral Co-A coupling) | ATP [cytosol] + CoA [cytosol] + H+ [extracellular space] + Hexanoate [extracellular space] => 2 H+ [cytosol] + AMP [cytosol] + PPi [cytosol] + Hexanoyl-CoA [cytosol] | several | 6.2.1.3 | NZ_CP016211_1_3178765_3177107 or NZ_CP016211_1_8035428_8036978 | -
rxn08457_c0: fatty-acid-CoA ligase (octanoate transport via vectoral Co-A coupling) | ATP [cytosol] + CoA [cytosol] + H+ [extracellular space] + octanoate [extracellular space] => 2 H+ [cytosol] + AMP [cytosol] + PPi [cytosol] + Octanoyl-CoA [cytosol] | several | 6.2.1.3 | NZ_CP016211_1_3178765_3177107 or NZ_CP016211_1_8035428_8036978 | -
rxn09447_c0: fatty-acid--CoA ligase (octadecynoate) | ATP + CoA + octadecynoate => AMP + PPi + Octadecynoyl-CoA | cytosol | 6.2.1.3 | NZ_CP016211_1_3178765_3177107 or NZ_CP016211_1_8035428_8036978 | -
rxn09449_c0: acyl-coenzyme A ligase | ATP + CoA + ocdca => H+ + AMP + PPi + strcoa | cytosol | 6.2.1.3 | NZ_CP016211_1_3178765_3177107 or NZ_CP016211_1_8035428_8036978 | -
rxn09452_c0: acyl-coenzyme A ligase | ATP + CoA + ddca => H+ + AMP + PPi + Lauroyl-CoA | cytosol | 6.2.1.3 | NZ_CP016211_1_3178765_3177107 or NZ_CP016211_1_8035428_8036978 | -
rxn09453_c0: fatty-acid--CoA ligase (decanoate), peroxisomal | ATP + CoA + Decanoate => H+ + AMP + PPi + Decanoyl-CoA | cytosol | 6.2.1.3 | NZ_CP016211_1_3178765_3177107 or NZ_CP016211_1_8035428_8036978 | -
rxn09975_c0: 1-octanal dehydrogenase (NAD+) | H2O + NAD + octanal <=> 2 H+ + NADH + octanoate | cytosol | 1.2.1.3, 1.1.1.70 | NZ_CP016211_1_13020387_13018873 or NZ_CP016211_1_15517313_15515907 or NZ_CP016211_1_2847230_2848525 or NZ_CP016211_1_6107594_6108952 or NZ_CP016211_1_6728941_6727532 | -
rxn09444_c0: octanoyl-CoA ligase | ATP + CoA + octanoate => H+ + AMP + PPi + Octanoyl-CoA | cytosol | 6.2.1.3 | NZ_CP016211_1_3178765_3177107 or NZ_CP016211_1_8035428_8036978 | -
rxn19124_c0: fatty aldehyde dehydrogenase | H2O + NAD + 1-Octanal <=> 2 H+ + NADH + octanoate | cytosol | 1.2.1.3, 1.1.1.70 | NZ_CP016211_1_13020387_13018873 or NZ_CP016211_1_15517313_15515907 or NZ_CP016211_1_2847230_2848525 or NZ_CP016211_1_6107594_6108952 or NZ_CP016211_1_6728941_6727532 | -
rxn10019_c0: fatty-acid--CoA ligase (Iso-C16:1) | ATP + CoA + Fatty acid (Iso-C16:1) <=> H+ + AMP + PPi + Iso-C16:1 CoA | cytosol | 6.2.1.3 | NZ_CP016211_1_3178765_3177107 or NZ_CP016211_1_8035428_8036978 | -
rxn10020_c0: fatty-acid--CoA ligase (anteiso-C17:1) | ATP + CoA + Fatty acid (Anteiso-C17:1) <=> H+ + AMP + PPi + Anteiso-C17:1 CoA | cytosol | 6.2.1.3 | NZ_CP016211_1_3178765_3177107 or NZ_CP016211_1_8035428_8036978 | -
rxn10021_c0: fatty-acid--CoA ligase (Iso-C17:1) | ATP + CoA + Fatty acid (Iso-C17:1) <=> H+ + AMP + PPi + Iso-C17:1 CoA | cytosol | 6.2.1.3 | NZ_CP016211_1_3178765_3177107 or NZ_CP016211_1_8035428_8036978 | -
rxn10404_c0: fatty-acid--CoA ligase (Iso-C14:0) | ATP + CoA + fa1 => AMP + PPi + Iso-C14:0 CoA | cytosol | 6.2.1.3 | NZ_CP016211_1_3178765_3177107 or NZ_CP016211_1_8035428_8036978 | -
rxn10405_c0: fatty-acid--CoA ligase (anteiso-C15:0) | ATP + CoA + fa4 => AMP + PPi + Anteiso-C15:0 CoA | cytosol | 6.2.1.3 | NZ_CP016211_1_3178765_3177107 or NZ_CP016211_1_8035428_8036978 | -
rxn10406_c0: fatty-acid--CoA ligase (Iso-C15:0) | ATP + CoA + fa3 => AMP + PPi + Iso-C15:0 CoA | cytosol | 6.2.1.3 | NZ_CP016211_1_3178765_3177107 or NZ_CP016211_1_8035428_8036978 | -
rxn10407_c0: fatty-acid--CoA ligase (Iso-C16:0) | ATP + CoA + fa6 => AMP + PPi + Iso-C16:0 CoA | cytosol | 6.2.1.3 | NZ_CP016211_1_3178765_3177107 or NZ_CP016211_1_8035428_8036978 | -
rxn10409_c0: fatty-acid--CoA ligase (Iso-C17:0) | ATP + CoA + fa11 => AMP + PPi + Iso-C17:0 CoA | cytosol | 6.2.1.3 | NZ_CP016211_1_3178765_3177107 or NZ_CP016211_1_8035428_8036978 | -
rxn12282_c0: acyl coa transferase (c18:1(c9)) | ATP + CoA + Oleate => H+ + AMP + PPi + cis-octadec-9-enoyl-coa | cytosol | 6.2.1.3 | NZ_CP016211_1_3178765_3177107 or NZ_CP016211_1_8035428_8036978 | -
rxn33160_c0: 3-Butyn-1-al:NAD+ oxidoreductase | H2O + NAD + 3-Butyn-1-al <=> 2 H+ + NADH + 3-Butynoate | cytosol | 1.2.1.3, 1.1.1.70 | NZ_CP016211_1_13020387_13018873 or NZ_CP016211_1_15517313_15515907 or NZ_CP016211_1_2847230_2848525 or NZ_CP016211_1_6107594_6108952 or NZ_CP016211_1_6728941_6727532 | -

Genes: NZ_CP016211_1_13020387_13018873, NZ_CP016211_1_14442815_14441388, NZ_CP016211_1_15517313_15515907, NZ_CP016211_1_2847230_2848525, NZ_CP016211_1_6107594_6108952, NZ_CP016211_1_6728941_6727532, NZ_CP016211_1_3178765_3177107, NZ_CP016211_1_8035428_8036978, NZ_CP016211_1_15517310_15515874, NZ_CP016211_1_3995196_3993784, NZ_CP016211_1_6107579_6108919